One subsystem of AGORA2 Lachnobacterium bovis S1b, a genome-scale metabolic model of Lachnobacterium bovis S1b, version 2.01: 99 reactions and 64 genes.
Reactions are grouped by the subsystem they have in other AGORA2 strains.

- 2-Demethylmenaquinone 8 [extracellular] + ATP [cytoplasm] + H2O [cytoplasm] => 2-Demethylmenaquinone 8 [cytoplasm] + ADP [cytoplasm] + H+ [cytoplasm] + phosphate [cytoplasm]. 2-Demethylmenaquinone 8 uptake via ABC transporter, no gene assigned.
- N-acetyl-D-glucosamine [extracellular] + Phosphoenolpyruvate [cytoplasm] => N-acetyl-D-glucosamine 6-phosphate(2-) [cytoplasm] + Pyruvate [cytoplasm]. N-Acetyl-D-glucosamine transport via PEP:Pyr PTS (EC 2.7.1.69), encoded by unknown gene and Lachnobacterium_bovis_S1b__.RAST.CDS.721 and unknown gene and Lachnobacterium_bovis_S1b__.RAST.CDS.722. MetaNetX MNXR81468.
- Acetate [extracellular] <=> Acetate [cytoplasm]. acetate transporter, no gene assigned.
- Adenosylcobalamin [extracellular] + ATP [cytoplasm] + H2O [cytoplasm] => Adenosylcobalamin [cytoplasm] + ADP [cytoplasm] + H+ [cytoplasm] + phosphate [cytoplasm]. Adenosylcobalamin transport via ABC system, encoded by Lachnobacterium_bovis_S1b__.RAST.CDS.429 and Lachnobacterium_bovis_S1b__.RAST.CDS.428 and Lachnobacterium_bovis_S1b__.RAST.CDS.427. MetaNetX MNXR79875.
- L-alanyl-L-aspartate [extracellular] + ATP [cytoplasm] + H2O [cytoplasm] => ADP [cytoplasm] + L-alanyl-L-aspartate [cytoplasm] + H+ [cytoplasm] + phosphate [cytoplasm]. L-alanyl-L-aspartate transport via ABC system, encoded by Lachnobacterium_bovis_S1b__.RAST.CDS.44 or Lachnobacterium_bovis_S1b__.RAST.CDS.42 or Lachnobacterium_bovis_S1b__.RAST.CDS.43 or Lachnobacterium_bovis_S1b__.RAST.CDS.45. MetaNetX MNXR66728.
- L-alanyl-L-glutamine [extracellular] + ATP [cytoplasm] + H2O [cytoplasm] => ADP [cytoplasm] + L-alanyl-L-glutamine [cytoplasm] + H+ [cytoplasm] + phosphate [cytoplasm]. L-alanyl-L-glutamine transport via ABC system, encoded by Lachnobacterium_bovis_S1b__.RAST.CDS.44 or Lachnobacterium_bovis_S1b__.RAST.CDS.42 or Lachnobacterium_bovis_S1b__.RAST.CDS.43 or Lachnobacterium_bovis_S1b__.RAST.CDS.45. MetaNetX MNXR66733.
- L-alanyl-L-glutamate [extracellular] + ATP [cytoplasm] + H2O [cytoplasm] => ADP [cytoplasm] + L-alanyl-L-glutamate [cytoplasm] + H+ [cytoplasm] + phosphate [cytoplasm]. L-alanyl-L-glutamate transport via ABC system, encoded by Lachnobacterium_bovis_S1b__.RAST.CDS.44 or Lachnobacterium_bovis_S1b__.RAST.CDS.42 or Lachnobacterium_bovis_S1b__.RAST.CDS.43 or Lachnobacterium_bovis_S1b__.RAST.CDS.45. MetaNetX MNXR27782.
- L-alanylglycine [extracellular] + ATP [cytoplasm] + H2O [cytoplasm] => ADP [cytoplasm] + L-alanylglycine [cytoplasm] + H+ [cytoplasm] + phosphate [cytoplasm]. L-alanylglycine transport via ABC system, encoded by Lachnobacterium_bovis_S1b__.RAST.CDS.44 or Lachnobacterium_bovis_S1b__.RAST.CDS.42 or Lachnobacterium_bovis_S1b__.RAST.CDS.43 or Lachnobacterium_bovis_S1b__.RAST.CDS.45. MetaNetX MNXR66734.
- L-alanyl-L-histidine [extracellular] + ATP [cytoplasm] + H2O [cytoplasm] => ADP [cytoplasm] + L-alanyl-L-histidine [cytoplasm] + H+ [cytoplasm] + phosphate [cytoplasm]. L-alanyl-L-histidine transport via ABC system, encoded by Lachnobacterium_bovis_S1b__.RAST.CDS.44 or Lachnobacterium_bovis_S1b__.RAST.CDS.42 or Lachnobacterium_bovis_S1b__.RAST.CDS.43 or Lachnobacterium_bovis_S1b__.RAST.CDS.45. MetaNetX MNXR66735.
- L-alanyl-L-leucine [extracellular] + ATP [cytoplasm] + H2O [cytoplasm] => ADP [cytoplasm] + L-alanyl-L-leucine [cytoplasm] + H+ [cytoplasm] + phosphate [cytoplasm]. L-alanyl-L-leucine transport via ABC system, encoded by Lachnobacterium_bovis_S1b__.RAST.CDS.44 or Lachnobacterium_bovis_S1b__.RAST.CDS.42 or Lachnobacterium_bovis_S1b__.RAST.CDS.43 or Lachnobacterium_bovis_S1b__.RAST.CDS.45. MetaNetX MNXR66736.
- L-alanyl-L-threonine [extracellular] + ATP [cytoplasm] + H2O [cytoplasm] => ADP [cytoplasm] + L-alanyl-L-threonine [cytoplasm] + H+ [cytoplasm] + phosphate [cytoplasm]. L-alanyl-L-threonine transport via ABC system, encoded by Lachnobacterium_bovis_S1b__.RAST.CDS.44 or Lachnobacterium_bovis_S1b__.RAST.CDS.42 or Lachnobacterium_bovis_S1b__.RAST.CDS.43 or Lachnobacterium_bovis_S1b__.RAST.CDS.45. MetaNetX MNXR79909.
- L-alanine [extracellular] + Sodium [extracellular] <=> L-alanine [cytoplasm] + Sodium [cytoplasm]. Alanine-Sodium symporter, encoded by Lachnobacterium_bovis_S1b__.RAST.CDS.775. MetaNetX MNXR637.
- Arbutin [extracellular] + Phosphoenolpyruvate [cytoplasm] => Arbutin 6-phosphate [cytoplasm] + Pyruvate [cytoplasm]. arbutin transport via PEP:Pyr PTS, encoded by Lachnobacterium_bovis_S1b__.RAST.CDS.2111 and Lachnobacterium_bovis_S1b__.RAST.CDS.2111 and Lachnobacterium_bovis_S1b__.RAST.CDS.2111 and Lachnobacterium_bovis_S1b__.RAST.CDS.721 and Lachnobacterium_bovis_S1b__.RAST.CDS.722. MetaNetX MNXR27756.
- L-arabinose [extracellular] + ATP [cytoplasm] + H2O [cytoplasm] => ADP [cytoplasm] + L-arabinose [cytoplasm] + H+ [cytoplasm] + phosphate [cytoplasm]. L-arabinose transport via ABC system (EC 3.6.3.17), encoded by Lachnobacterium_bovis_S1b__.RAST.CDS.1183 or unknown genes and Lachnobacterium_bovis_S1b__.RAST.CDS.2080). MetaNetX MNXR774.
- Butyrate [extracellular] + H+ [extracellular] <=> Butyrate [cytoplasm] + H+ [cytoplasm]. Butyrate Transport via Proton Symport, Reversible, no gene assigned. MetaNetX MNXR96353.
- calcium(2+) [extracellular] + H+ [cytoplasm] => calcium(2+) [cytoplasm] + H+ [extracellular]. Calcium transport via proton antiport, irreversible, no gene assigned. MetaNetX MNXR1036.
- ATP [cytoplasm] + Cob(I)alamin [extracellular] + H2O [cytoplasm] => ADP [cytoplasm] + Cob(I)alamin [cytoplasm] + H+ [cytoplasm] + phosphate [cytoplasm]. Cob(1)alamin transport via ABC system (EC 3.6.3.33), encoded by Lachnobacterium_bovis_S1b__.RAST.CDS.427 and Lachnobacterium_bovis_S1b__.RAST.CDS.428 and Lachnobacterium_bovis_S1b__.RAST.CDS.429 and unknown gene. MetaNetX MNXR81871.
- ATP [cytoplasm] + Cob(II)alamin [extracellular] + H2O [cytoplasm] => ADP [cytoplasm] + Cob(II)alamin [cytoplasm] + H+ [cytoplasm] + phosphate [cytoplasm]. Cob(II)alamin transport via ABC system, encoded by Lachnobacterium_bovis_S1b__.RAST.CDS.429 and Lachnobacterium_bovis_S1b__.RAST.CDS.427 and Lachnobacterium_bovis_S1b__.RAST.CDS.428. MetaNetX MNXR79901.
- ATP [cytoplasm] + Cadmium [cytoplasm] + H2O [cytoplasm] => ADP [cytoplasm] + Cadmium [extracellular] + H+ [cytoplasm] + phosphate [cytoplasm]. cadmium transport out via ABC system (EC 3.6.3.3, 3.6.3.46), encoded by Lachnobacterium_bovis_S1b__.RAST.CDS.1931 or Lachnobacterium_bovis_S1b__.RAST.CDS.248 or Lachnobacterium_bovis_S1b__.RAST.CDS.1620 or Lachnobacterium_bovis_S1b__.RAST.CDS.795 or Lachnobacterium_bovis_S1b__.RAST.CDS.542 or Lachnobacterium_bovis_S1b__.RAST.CDS.794. MetaNetX MNXR19981.
- ATP [cytoplasm] + cellobiose [extracellular] + H2O [cytoplasm] => ADP [cytoplasm] + cellobiose [cytoplasm] + H+ [cytoplasm] + phosphate [cytoplasm]. Cellobiose transport via ATP transporter, no gene assigned.
- ATP [cytoplasm] + L-cysteinylglycine [extracellular] + H2O [cytoplasm] => ADP [cytoplasm] + L-cysteinylglycine [cytoplasm] + H+ [cytoplasm] + phosphate [cytoplasm]. L-cysteinylglycine transport via ABC system, encoded by Lachnobacterium_bovis_S1b__.RAST.CDS.44 or Lachnobacterium_bovis_S1b__.RAST.CDS.42 or Lachnobacterium_bovis_S1b__.RAST.CDS.43 or Lachnobacterium_bovis_S1b__.RAST.CDS.45. MetaNetX MNXR1130.
- CO2 [extracellular] <=> CO2 [cytoplasm]. CO2 Transporter via Diffusion, no gene assigned. MetaNetX MNXR96810.
- Co2+ [cytoplasm] <=> Co2+ [extracellular]. cobalt transport in/out via permease (no H+), encoded by Lachnobacterium_bovis_S1b__.RAST.CDS.662. MetaNetX MNXR82021.
- chromate [cytoplasm] + H+ [extracellular] <=> chromate [extracellular] + H+ [cytoplasm]. chromate transport out via proton antiport, encoded by Lachnobacterium_bovis_S1b__.RAST.CDS.1253. MetaNetX MNXR79905.
- meso-2,6-Diaminoheptanedioate [extracellular] + ATP [cytoplasm] + H2O [cytoplasm] => meso-2,6-Diaminoheptanedioate [cytoplasm] + ADP [cytoplasm] + H+ [cytoplasm] + phosphate [cytoplasm]. M-diaminopimelic acid ABC transport, no gene assigned. MetaNetX MNXR1433.
- H+ [extracellular] + D-lactate [extracellular] <=> H+ [cytoplasm] + D-lactate [cytoplasm]. D-Lactate Transport via Proton Symport, no gene assigned. MetaNetX MNXR97838.
- ATP [cytoplasm] + Fe2+ [extracellular] + H2O [cytoplasm] => ADP [cytoplasm] + Fe2+ [cytoplasm] + H+ [cytoplasm] + phosphate [cytoplasm]. iron (II) transport via ABC system, encoded by Lachnobacterium_bovis_S1b__.RAST.CDS.1414 or Lachnobacterium_bovis_S1b__.RAST.CDS.1184. MetaNetX MNXR2211.
- ATP [cytoplasm] + Fe3+ [extracellular] + H2O [cytoplasm] => ADP [cytoplasm] + Fe3+ [cytoplasm] + H+ [cytoplasm] + phosphate [cytoplasm]. iron (III) transport via ABC system (EC 3.6.3.30), no gene assigned. MetaNetX MNXR2227.
- Folate [extracellular] + H+ [extracellular] <=> Folate [cytoplasm] + H+ [cytoplasm]. Folate Transport via Proton Symport, no gene assigned. MetaNetX MNXR99612.
- Formate [extracellular] <=> Formate [cytoplasm]. formate transport via diffusion, no gene assigned.
- D-Fructose [extracellular] + Phosphoenolpyruvate [cytoplasm] => D-Fructose 1-phosphate [cytoplasm] + Pyruvate [cytoplasm]. D-fructose transport via PEP:Pyr PTS, encoded by Lachnobacterium_bovis_S1b__.RAST.CDS.720 and Lachnobacterium_bovis_S1b__.RAST.CDS.720 and Lachnobacterium_bovis_S1b__.RAST.CDS.720 and Lachnobacterium_bovis_S1b__.RAST.CDS.721 and Lachnobacterium_bovis_S1b__.RAST.CDS.722. MetaNetX MNXR82881.
- galactitol [extracellular] + Phosphoenolpyruvate [cytoplasm] => Galactitol 1-phosphate [cytoplasm] + Pyruvate [cytoplasm]. Galactitol transport via PEP:Pyr PTS, encoded by unknown gene and Lachnobacterium_bovis_S1b__.RAST.CDS.722 and Lachnobacterium_bovis_S1b__.RAST.CDS.721 and unknown genes. MetaNetX MNXR2532.
- D-Glucosamine [extracellular] + Phosphoenolpyruvate [cytoplasm] => D-Glucosamine 6-phosphate [cytoplasm] + Pyruvate [cytoplasm]. D-glucosamine transport via PEP:Pyr PTS, encoded by Lachnobacterium_bovis_S1b__.RAST.CDS.721 and Lachnobacterium_bovis_S1b__.RAST.CDS.722. MetaNetX MNXR2545.
- ATP [cytoplasm] + D-glucose [extracellular] + H2O [cytoplasm] => ADP [cytoplasm] + D-glucose [cytoplasm] + H+ [cytoplasm] + phosphate [cytoplasm]. D-glucose transport via ABC system (EC 3.6.3.17), encoded by Lachnobacterium_bovis_S1b__.RAST.CDS.1183. MetaNetX MNXR93922.
- D-glucose [extracellular] + Phosphoenolpyruvate [cytoplasm] => D-Glucose 6-phosphate [cytoplasm] + Pyruvate [cytoplasm]. D-glucose transport via PEP:Pyr PTS, encoded by unknown genes and Lachnobacterium_bovis_S1b__.RAST.CDS.721 and unknown gene and Lachnobacterium_bovis_S1b__.RAST.CDS.722) or ((Lachnobacterium_bovis_S1b__.RAST.CDS.1047 or Lachnobacterium_bovis_S1b__.RAST.CDS.50) and (Lachnobacterium_bovis_S1b__.RAST.CDS.1047 or Lachnobacterium_bovis_S1b__.RAST.CDS.50)). MetaNetX MNXR93928.
- ATP [cytoplasm] + L-glutamine [extracellular] + H2O [cytoplasm] => ADP [cytoplasm] + L-glutamine [cytoplasm] + H+ [cytoplasm] + phosphate [cytoplasm]. L-glutamine transport via ABC system (EC 3.6.3.21), encoded by unknown genes and Lachnobacterium_bovis_S1b__.RAST.CDS.1936. MetaNetX MNXR2704.
- L-glutamate [extracellular] + H+ [extracellular] <=> L-glutamate [cytoplasm] + H+ [cytoplasm]. L-glutamate transport via proton symport, reversible, encoded by Lachnobacterium_bovis_S1b__.RAST.CDS.255 or Lachnobacterium_bovis_S1b__.RAST.CDS.2002. MetaNetX MNXR31615.
- ATP [cytoplasm] + Glycyl-L-asparagine [extracellular] + H2O [cytoplasm] => ADP [cytoplasm] + Glycyl-L-asparagine [cytoplasm] + H+ [cytoplasm] + phosphate [cytoplasm]. Glycyl-L-asparagine transport via ABC system, encoded by Lachnobacterium_bovis_S1b__.RAST.CDS.44 or Lachnobacterium_bovis_S1b__.RAST.CDS.42 or Lachnobacterium_bovis_S1b__.RAST.CDS.43 or Lachnobacterium_bovis_S1b__.RAST.CDS.45. MetaNetX MNXR66738.
- ATP [cytoplasm] + Glycyl-L-aspartate [extracellular] + H2O [cytoplasm] => ADP [cytoplasm] + Glycyl-L-aspartate [cytoplasm] + H+ [cytoplasm] + phosphate [cytoplasm]. Glycyl-L-aspartate transport via ABC system, encoded by Lachnobacterium_bovis_S1b__.RAST.CDS.44 or Lachnobacterium_bovis_S1b__.RAST.CDS.42 or Lachnobacterium_bovis_S1b__.RAST.CDS.43 or Lachnobacterium_bovis_S1b__.RAST.CDS.45. MetaNetX MNXR66732.
- ATP [cytoplasm] + Gly-Cys [extracellular] + H2O [cytoplasm] => ADP [cytoplasm] + Gly-Cys [cytoplasm] + H+ [cytoplasm] + phosphate [cytoplasm]. Gly-Cys ABC transporter, encoded by Lachnobacterium_bovis_S1b__.RAST.CDS.44 or Lachnobacterium_bovis_S1b__.RAST.CDS.42 or Lachnobacterium_bovis_S1b__.RAST.CDS.43 or Lachnobacterium_bovis_S1b__.RAST.CDS.45. MetaNetX MNXR29608.
- Glycerol [cytoplasm] <=> Glycerol [extracellular]. Glycerol Transport via Channel, encoded by Lachnobacterium_bovis_S1b__.RAST.CDS.530. MetaNetX MNXR100343.
- ATP [cytoplasm] + Glycyl-L-glutamine [extracellular] + H2O [cytoplasm] => ADP [cytoplasm] + Glycyl-L-glutamine [cytoplasm] + H+ [cytoplasm] + phosphate [cytoplasm]. Glycyl-L-glutamine transport via ABC system, encoded by Lachnobacterium_bovis_S1b__.RAST.CDS.44 or Lachnobacterium_bovis_S1b__.RAST.CDS.42 or Lachnobacterium_bovis_S1b__.RAST.CDS.43 or Lachnobacterium_bovis_S1b__.RAST.CDS.45. MetaNetX MNXR66739.
- ATP [cytoplasm] + Glycyl-L-glutamate [extracellular] + H2O [cytoplasm] => ADP [cytoplasm] + Glycyl-L-glutamate [cytoplasm] + H+ [cytoplasm] + phosphate [cytoplasm]. Glycyl-L-glutamate transport via ABC system, encoded by Lachnobacterium_bovis_S1b__.RAST.CDS.44 or Lachnobacterium_bovis_S1b__.RAST.CDS.42 or Lachnobacterium_bovis_S1b__.RAST.CDS.43 or Lachnobacterium_bovis_S1b__.RAST.CDS.45. MetaNetX MNXR66729.
- Glycylleucine [extracellular] + H+ [extracellular] => Glycylleucine [cytoplasm] + H+ [cytoplasm]. Transport of Glycylleucine by the Apical Pept1 Amino Acid Transporters, encoded by Lachnobacterium_bovis_S1b__.RAST.CDS.44 or Lachnobacterium_bovis_S1b__.RAST.CDS.42 or Lachnobacterium_bovis_S1b__.RAST.CDS.43 or Lachnobacterium_bovis_S1b__.RAST.CDS.45. MetaNetX MNXR100350.
- ATP [cytoplasm] + Glycyl-L-methionine [extracellular] + H2O [cytoplasm] => ADP [cytoplasm] + Glycyl-L-methionine [cytoplasm] + H+ [cytoplasm] + phosphate [cytoplasm]. Glycyl-L-methionine transport via ABC system, encoded by Lachnobacterium_bovis_S1b__.RAST.CDS.44 or Lachnobacterium_bovis_S1b__.RAST.CDS.42 or Lachnobacterium_bovis_S1b__.RAST.CDS.43 or Lachnobacterium_bovis_S1b__.RAST.CDS.45. MetaNetX MNXR66730.
- ATP [cytoplasm] + Glycylphenylalanine [extracellular] + H2O [cytoplasm] => ADP [cytoplasm] + Glycylphenylalanine [cytoplasm] + H+ [cytoplasm] + phosphate [cytoplasm]. Glycyl-L-phenylalanine transport via ABC system, encoded by Lachnobacterium_bovis_S1b__.RAST.CDS.44 or Lachnobacterium_bovis_S1b__.RAST.CDS.42 or Lachnobacterium_bovis_S1b__.RAST.CDS.43 or Lachnobacterium_bovis_S1b__.RAST.CDS.45. MetaNetX MNXR29610.
- ATP [cytoplasm] + Glycylproline [extracellular] + H2O [cytoplasm] => ADP [cytoplasm] + Glycylproline [cytoplasm] + H+ [cytoplasm] + phosphate [cytoplasm]. Glycyl-L-proline transport via ABC system, encoded by Lachnobacterium_bovis_S1b__.RAST.CDS.44 or Lachnobacterium_bovis_S1b__.RAST.CDS.42 or Lachnobacterium_bovis_S1b__.RAST.CDS.43 or Lachnobacterium_bovis_S1b__.RAST.CDS.45. MetaNetX MNXR27780.
- ATP [cytoplasm] + Glycyl-L-tyrosine [extracellular] + H2O [cytoplasm] => ADP [cytoplasm] + Glycyl-L-tyrosine [cytoplasm] + H+ [cytoplasm] + phosphate [cytoplasm]. Glycyl-L-tyrosine transport via ABC system, encoded by Lachnobacterium_bovis_S1b__.RAST.CDS.44 or Lachnobacterium_bovis_S1b__.RAST.CDS.42 or Lachnobacterium_bovis_S1b__.RAST.CDS.43 or Lachnobacterium_bovis_S1b__.RAST.CDS.45. MetaNetX MNXR29611.
- H2O [extracellular] <=> H2O [cytoplasm]. H2O Transport via Diffusion, no gene assigned. MetaNetX MNXR98641.
- ATP [cytoplasm] + H2O [cytoplasm] + Protoheme [extracellular] => ADP [cytoplasm] + H+ [cytoplasm] + Protoheme [cytoplasm] + phosphate [cytoplasm]. Heme transport via ABC system (EC 3.6.3.41), no gene assigned. MetaNetX MNXR76153.
- ATP [cytoplasm] + H2O [cytoplasm] + Hg2+ [cytoplasm] => ADP [cytoplasm] + H+ [cytoplasm] + Hg2+ [extracellular] + phosphate [cytoplasm]. Mercury (Hg+2) ABC transporter, encoded by Lachnobacterium_bovis_S1b__.RAST.CDS.794 or Lachnobacterium_bovis_S1b__.RAST.CDS.248 or Lachnobacterium_bovis_S1b__.RAST.CDS.1931 or Lachnobacterium_bovis_S1b__.RAST.CDS.795 or Lachnobacterium_bovis_S1b__.RAST.CDS.1620 or Lachnobacterium_bovis_S1b__.RAST.CDS.542. MetaNetX MNXR2956.
- Hypoxanthine [extracellular] <=> Hypoxanthine [cytoplasm]. Hypoxanthine Transport, encoded by Lachnobacterium_bovis_S1b__.RAST.CDS.1357. MetaNetX MNXR100749.
- ATP [cytoplasm] + H2O [cytoplasm] + Lactose [extracellular] => ADP [cytoplasm] + H+ [cytoplasm] + Lactose [cytoplasm] + phosphate [cytoplasm]. lactose transport via ABC system (import), no gene assigned. MetaNetX MNXR3207.
- H+ [extracellular] + L-leucine [extracellular] <=> H+ [cytoplasm] + L-leucine [cytoplasm]. L-leucine reversible transport via proton symport, no gene assigned. MetaNetX MNXR3223.
- H+ [extracellular] + L-lactate [extracellular] <=> H+ [cytoplasm] + L-lactate [cytoplasm]. L-Lactate Reversible Transport via Proton Symport, encoded by Lachnobacterium_bovis_S1b__.RAST.CDS.1123. MetaNetX MNXR101277.
- ATP [cytoplasm] + H2O [cytoplasm] + Maltohexaose [extracellular] => ADP [cytoplasm] + H+ [cytoplasm] + Maltohexaose [cytoplasm] + phosphate [cytoplasm]. maltohexaose transport via ABC system, encoded by Lachnobacterium_bovis_S1b__.RAST.CDS.324 or Lachnobacterium_bovis_S1b__.RAST.CDS.1434 or Lachnobacterium_bovis_S1b__.RAST.CDS.323 or Lachnobacterium_bovis_S1b__.RAST.CDS.1433 or Lachnobacterium_bovis_S1b__.RAST.CDS.1435 or Lachnobacterium_bovis_S1b__.RAST.CDS.325. MetaNetX MNXR55687.
- ATP [cytoplasm] + H2O [cytoplasm] + maltotriose [extracellular] => ADP [cytoplasm] + H+ [cytoplasm] + maltotriose [cytoplasm] + phosphate [cytoplasm]. Maltotriose transport via ABC system (EC 3.6.3), encoded by (Lachnobacterium_bovis_S1b__.RAST.CDS.1434 or Lachnobacterium_bovis_S1b__.RAST.CDS.324) and (Lachnobacterium_bovis_S1b__.RAST.CDS.325 or Lachnobacterium_bovis_S1b__.RAST.CDS.1435) and (Lachnobacterium_bovis_S1b__.RAST.CDS.323 or Lachnobacterium_bovis_S1b__.RAST.CDS.1433) and unknown gene. MetaNetX MNXR55689.
- ATP [cytoplasm] + H2O [cytoplasm] + Maltose [extracellular] => ADP [cytoplasm] + H+ [cytoplasm] + Maltose [cytoplasm] + phosphate [cytoplasm]. maltose transport via ABC system (EC 3.6.3.19), encoded by Lachnobacterium_bovis_S1b__.RAST.CDS.1183 or ((Lachnobacterium_bovis_S1b__.RAST.CDS.1434 or Lachnobacterium_bovis_S1b__.RAST.CDS.324) and (Lachnobacterium_bovis_S1b__.RAST.CDS.1435 or Lachnobacterium_bovis_S1b__.RAST.CDS.325) and (Lachnobacterium_bovis_S1b__.RAST.CDS.323 or Lachnobacterium_bovis_S1b__.RAST.CDS.1433)). MetaNetX MNXR3403.
- Maltose [extracellular] + Phosphoenolpyruvate [cytoplasm] => Maltose 6-phosphate [cytoplasm] + Pyruvate [cytoplasm]. maltose transport via PEP:Pyr PTS, encoded by Lachnobacterium_bovis_S1b__.RAST.CDS.721 and (Lachnobacterium_bovis_S1b__.RAST.CDS.1047 or Lachnobacterium_bovis_S1b__.RAST.CDS.50) and Lachnobacterium_bovis_S1b__.RAST.CDS.722 and (Lachnobacterium_bovis_S1b__.RAST.CDS.50 or Lachnobacterium_bovis_S1b__.RAST.CDS.1047). MetaNetX MNXR3404.
- ATP [cytoplasm] + H2O [cytoplasm] + mannotriose (beta-1,4) [extracellular] => ADP [cytoplasm] + H+ [cytoplasm] + mannotriose (beta-1,4) [cytoplasm] + phosphate [cytoplasm]. mannotriose transport via ABC transporter, no gene assigned.
- D-Mannose [extracellular] + Phosphoenolpyruvate [cytoplasm] => D-Mannose 6-phosphate [cytoplasm] + Pyruvate [cytoplasm]. D-mannose transport via PEP:Pyr PTS, encoded by Lachnobacterium_bovis_S1b__.RAST.CDS.801 or (Lachnobacterium_bovis_S1b__.RAST.CDS.799 and Lachnobacterium_bovis_S1b__.RAST.CDS.799 and Lachnobacterium_bovis_S1b__.RAST.CDS.721 and Lachnobacterium_bovis_S1b__.RAST.CDS.722 and Lachnobacterium_bovis_S1b__.RAST.CDS.800). MetaNetX MNXR3429.
- H+ [extracellular] + Melibiose [extracellular] <=> H+ [cytoplasm] + Melibiose [cytoplasm]. Melibiose transport in via symport, reversible, encoded by Lachnobacterium_bovis_S1b__.RAST.CDS.649. MetaNetX MNXR3479.
- ATP [cytoplasm] + H2O [cytoplasm] + L-methionyl-L-alanine [extracellular] => ADP [cytoplasm] + H+ [cytoplasm] + L-methionyl-L-alanine [cytoplasm] + phosphate [cytoplasm]. L-methionyl-L-alanine transport via ABC system, encoded by Lachnobacterium_bovis_S1b__.RAST.CDS.44 or Lachnobacterium_bovis_S1b__.RAST.CDS.42 or Lachnobacterium_bovis_S1b__.RAST.CDS.43 or Lachnobacterium_bovis_S1b__.RAST.CDS.45. MetaNetX MNXR79907.
- ATP [cytoplasm] + H2O [cytoplasm] + D-Methionine [extracellular] => ADP [cytoplasm] + H+ [cytoplasm] + D-Methionine [cytoplasm] + phosphate [cytoplasm]. D-methionine transport via ABC system, encoded by Lachnobacterium_bovis_S1b__.RAST.CDS.2167 and unknown gene and Lachnobacterium_bovis_S1b__.RAST.CDS.2168. MetaNetX MNXR3489.
- ATP [cytoplasm] + H2O [cytoplasm] + L-Methionine Sulfoxide [extracellular] => ADP [cytoplasm] + H+ [cytoplasm] + L-Methionine Sulfoxide [cytoplasm] + phosphate [cytoplasm]. L-methionine S-oxide transport via ABC system, encoded by Lachnobacterium_bovis_S1b__.RAST.CDS.2168 and unknown gene and Lachnobacterium_bovis_S1b__.RAST.CDS.2167. MetaNetX MNXR3496.
- ATP [cytoplasm] + H2O [cytoplasm] + L-methionine-R-sulfoxide [extracellular] => ADP [cytoplasm] + H+ [cytoplasm] + L-methionine-R-sulfoxide [cytoplasm] + phosphate [cytoplasm]. L-methionine R-oxide transport via ABC system, encoded by Lachnobacterium_bovis_S1b__.RAST.CDS.2167 and unknown gene and Lachnobacterium_bovis_S1b__.RAST.CDS.2168. MetaNetX MNXR27805.
- ATP [cytoplasm] + H2O [cytoplasm] + L-methionine [extracellular] => ADP [cytoplasm] + H+ [cytoplasm] + L-methionine [cytoplasm] + phosphate [cytoplasm]. L-methionine transport via ABC system, encoded by Lachnobacterium_bovis_S1b__.RAST.CDS.2167 and Lachnobacterium_bovis_S1b__.RAST.CDS.2168 and unknown gene. MetaNetX MNXR3503.
- D-Mannitol [extracellular] + Phosphoenolpyruvate [cytoplasm] => D-Mannitol 1-phosphate [cytoplasm] + Pyruvate [cytoplasm]. mannitol transport via PEP:Pyr PTS, encoded by Lachnobacterium_bovis_S1b__.RAST.CDS.722 and unknown gene and Lachnobacterium_bovis_S1b__.RAST.CDS.721 and unknown genes. MetaNetX MNXR38088.
- H+ [extracellular] + Mn2+ [extracellular] => H+ [cytoplasm] + Mn2+ [cytoplasm]. manganese transport in via proton symport, no gene assigned. MetaNetX MNXR69476.
- H+ [extracellular] + Sodium [cytoplasm] <=> H+ [cytoplasm] + Sodium [extracellular]. Sodium Proton Antiporter (H:Na Is 1:1), encoded by Lachnobacterium_bovis_S1b__.RAST.CDS.1327 or Lachnobacterium_bovis_S1b__.RAST.CDS.629 or ((Lachnobacterium_bovis_S1b__.RAST.CDS.1327 or Lachnobacterium_bovis_S1b__.RAST.CDS.629) and unknown gene). MetaNetX MNXR101803.
- Ammonium [extracellular] <=> Ammonium [cytoplasm]. Transport of Ammonium ion (EC 3.2.1.18), no gene assigned. MetaNetX MNXR82602.
- O2 [extracellular] => O2 [cytoplasm]. O2 transport in via diffusion, no gene assigned.
- ATP [cytoplasm] + H2O [cytoplasm] + Lead [cytoplasm] => ADP [cytoplasm] + H+ [cytoplasm] + Lead [extracellular] + phosphate [cytoplasm]. Lead (Pb+2) ABC transporter, encoded by Lachnobacterium_bovis_S1b__.RAST.CDS.794 or Lachnobacterium_bovis_S1b__.RAST.CDS.542 or Lachnobacterium_bovis_S1b__.RAST.CDS.248 or Lachnobacterium_bovis_S1b__.RAST.CDS.1931 or Lachnobacterium_bovis_S1b__.RAST.CDS.1620 or Lachnobacterium_bovis_S1b__.RAST.CDS.795. MetaNetX MNXR94339.
- H+ [extracellular] + L-phenylalanine [extracellular] <=> H+ [cytoplasm] + L-phenylalanine [cytoplasm]. L-phenylalanine reversible transport via proton symport, no gene assigned. MetaNetX MNXR29122.
- 3 Sodium [extracellular] + phosphate [extracellular] <=> 3 Sodium [cytoplasm] + phosphate [cytoplasm]. Phosphate Transport In/Out via Three Na+ Symporter, encoded by Lachnobacterium_bovis_S1b__.RAST.CDS.2025 or Lachnobacterium_bovis_S1b__.RAST.CDS.182. MetaNetX MNXR102874.
- Sodium [extracellular] + L-proline [extracellular] <=> Sodium [cytoplasm] + L-proline [cytoplasm]. proline transporter, encoded by Lachnobacterium_bovis_S1b__.RAST.CDS.455. MetaNetX MNXR4455.
- ATP [cytoplasm] + H2O [cytoplasm] + Putrescine [extracellular] => ADP [cytoplasm] + H+ [cytoplasm] + phosphate [cytoplasm] + Putrescine [cytoplasm]. Putrescine-ABC transport (EC 3.6.3.31), encoded by Lachnobacterium_bovis_S1b__.RAST.CDS.1009 and Lachnobacterium_bovis_S1b__.RAST.CDS.1007 and Lachnobacterium_bovis_S1b__.RAST.CDS.1008 and unknown gene and Lachnobacterium_bovis_S1b__.RAST.CDS.1006 and unknown genes. MetaNetX MNXR29076.
- H+ [extracellular] + Riboflavin [extracellular] <=> H+ [cytoplasm] + Riboflavin [cytoplasm]. riboflavin transport in via proton symport reversible, encoded by Lachnobacterium_bovis_S1b__.RAST.CDS.504. MetaNetX MNXR4624.
- Phosphoenolpyruvate [cytoplasm] + Salicin [extracellular] => Pyruvate [cytoplasm] + Salicin 6-phosphate [cytoplasm]. salicin transport via PEP:Pyr PTS, encoded by Lachnobacterium_bovis_S1b__.RAST.CDS.722 and Lachnobacterium_bovis_S1b__.RAST.CDS.2111 and Lachnobacterium_bovis_S1b__.RAST.CDS.721 and Lachnobacterium_bovis_S1b__.RAST.CDS.2111 and Lachnobacterium_bovis_S1b__.RAST.CDS.2111. MetaNetX MNXR55898.
- Phosphoenolpyruvate [cytoplasm] + D-glucitol [extracellular] => Pyruvate [cytoplasm] + D-Sorbitol 6-phosphate [cytoplasm]. D sorbitol transport via PEPPyr PTS, encoded by unknown gene and Lachnobacterium_bovis_S1b__.RAST.CDS.721 and unknown genes and Lachnobacterium_bovis_S1b__.RAST.CDS.722. MetaNetX MNXR4785.
- ATP [cytoplasm] + H2O [cytoplasm] + Siroheme [extracellular] => ADP [cytoplasm] + H+ [cytoplasm] + phosphate [cytoplasm] + Siroheme [cytoplasm]. Siroheme transport via ABC system, no gene assigned.
- H+ [extracellular] + sulfate [extracellular] <=> H+ [cytoplasm] + sulfate [cytoplasm]. sulfate transport in via proton symport, encoded by Lachnobacterium_bovis_S1b__.RAST.CDS.1089. MetaNetX MNXR4870.
- ATP [cytoplasm] + H2O [cytoplasm] + Spermidine [extracellular] => ADP [cytoplasm] + H+ [cytoplasm] + phosphate [cytoplasm] + Spermidine [cytoplasm]. spermidine transport via ABC system (EC 3.6.3.31), encoded by Lachnobacterium_bovis_S1b__.RAST.CDS.1007 and Lachnobacterium_bovis_S1b__.RAST.CDS.1009 and unknown gene and Lachnobacterium_bovis_S1b__.RAST.CDS.1008 and Lachnobacterium_bovis_S1b__.RAST.CDS.1006 and unknown genes. MetaNetX MNXR29075.
- ATP [cytoplasm] + H2O [cytoplasm] + Stachyose [extracellular] => ADP [cytoplasm] + H+ [cytoplasm] + phosphate [cytoplasm] + Stachyose [cytoplasm]. stachyose transport via ABC system (import), no gene assigned.
- Succinate [cytoplasm] <=> Succinate [extracellular]. Succinate transport via diffusion, no gene assigned.
- Phosphoenolpyruvate [cytoplasm] + Sucrose [extracellular] => Pyruvate [cytoplasm] + Sucrose 6-phosphate [cytoplasm]. sucrose transport via PEP:Pyr PTS (EC 2.7.1.69), encoded by Lachnobacterium_bovis_S1b__.RAST.CDS.722 and Lachnobacterium_bovis_S1b__.RAST.CDS.721 and Lachnobacterium_bovis_S1b__.RAST.CDS.1401 and Lachnobacterium_bovis_S1b__.RAST.CDS.1401. MetaNetX MNXR4963.
- Phosphoenolpyruvate [cytoplasm] + Trehalose [extracellular] => Pyruvate [cytoplasm] + alpha,alpha-Trehalose 6-phosphate [cytoplasm]. trehalose transport via PEP:Pyr PTS (EC 2.7.1.69), encoded by unknown gene and Lachnobacterium_bovis_S1b__.RAST.CDS.721 and Lachnobacterium_bovis_S1b__.RAST.CDS.722 and unknown gene. MetaNetX MNXR5126.
- H+ [extracellular] + L-tyrosine [extracellular] <=> H+ [cytoplasm] + L-tyrosine [cytoplasm]. L-tyrosine reversible transport via proton symport, no gene assigned. MetaNetX MNXR5180.
- H+ [extracellular] + uracil [extracellular] <=> H+ [cytoplasm] + uracil [cytoplasm]. uracil transport in via proton symport reversible, encoded by Lachnobacterium_bovis_S1b__.RAST.CDS.789. MetaNetX MNXR5294.
- ATP [cytoplasm] + H2O [cytoplasm] + Zinc [extracellular] => ADP [cytoplasm] + H+ [cytoplasm] + phosphate [cytoplasm] + Zinc [cytoplasm]. zinc transport via ABC system (EC 3.6.3.5), encoded by Lachnobacterium_bovis_S1b__.RAST.CDS.62 and unknown genes. MetaNetX MNXR5385.
- L-glutamate [extracellular] + Sodium [extracellular] => L-glutamate [cytoplasm] + Sodium [cytoplasm]. Major Facilitator (Mfs) Tcdb:2.A.18.6.3, encoded by Lachnobacterium_bovis_S1b__.RAST.CDS.255 or Lachnobacterium_bovis_S1b__.RAST.CDS.2002.
- L-arginine [extracellular] + Ornithine [cytoplasm] <=> L-arginine [cytoplasm] + Ornithine [extracellular]. Y+Lat2 Utilized Transport, encoded by Lachnobacterium_bovis_S1b__.RAST.CDS.2118. MetaNetX MNXR30738.
- Chloride [extracellular] <=> Chloride [cytoplasm]. Major Facilitator(MFS) TCDB:2.A.1.14.6, no gene assigned. MetaNetX MNXR1218.
- ATP [cytoplasm] + Cu2+ [extracellular] + H2O [cytoplasm] => ADP [cytoplasm] + Cu2+ [cytoplasm] + H+ [cytoplasm] + phosphate [cytoplasm]. Copper transport via ABC system (EC 3.6.3.4), encoded by Lachnobacterium_bovis_S1b__.RAST.CDS.794 or Lachnobacterium_bovis_S1b__.RAST.CDS.795 or Lachnobacterium_bovis_S1b__.RAST.CDS.1620 or Lachnobacterium_bovis_S1b__.RAST.CDS.248 or Lachnobacterium_bovis_S1b__.RAST.CDS.1931 or Lachnobacterium_bovis_S1b__.RAST.CDS.542. MetaNetX MNXR19990.
- ATP [cytoplasm] + Cu2+ [cytoplasm] + H2O [cytoplasm] => ADP [cytoplasm] + Cu2+ [extracellular] + H+ [cytoplasm] + phosphate [cytoplasm]. Copper export via ATPase (EC 3.6.3, 3.6.3.4), encoded by Lachnobacterium_bovis_S1b__.RAST.CDS.794 or Lachnobacterium_bovis_S1b__.RAST.CDS.1620 or Lachnobacterium_bovis_S1b__.RAST.CDS.795 or Lachnobacterium_bovis_S1b__.RAST.CDS.248 or Lachnobacterium_bovis_S1b__.RAST.CDS.1931 or Lachnobacterium_bovis_S1b__.RAST.CDS.542. MetaNetX MNXR19990.
- potassium [extracellular] <=> potassium [cytoplasm]. potassium transport via uniport reversible (facilitated diffusion), no gene assigned. MetaNetX MNXR3189.
- H+ [extracellular] + potassium [cytoplasm] => H+ [cytoplasm] + potassium [extracellular]. potassium proton antiporter irreversible, encoded by Lachnobacterium_bovis_S1b__.RAST.CDS.1091 or Lachnobacterium_bovis_S1b__.RAST.CDS.2115 or Lachnobacterium_bovis_S1b__.RAST.CDS.2114 or Lachnobacterium_bovis_S1b__.RAST.CDS.1664 or Lachnobacterium_bovis_S1b__.RAST.CDS.1090.
- ATP [cytoplasm] + H2O [cytoplasm] + magnesium [extracellular] => ADP [cytoplasm] + H+ [cytoplasm] + magnesium [cytoplasm] + phosphate [cytoplasm]. magnesium transport via ABC system (EC 3.6.3.2), no gene assigned. MetaNetX MNXR3513.
- magnesium [cytoplasm] <=> magnesium [extracellular]. magnesium transport in/out via permease (no H+), encoded by Lachnobacterium_bovis_S1b__.RAST.CDS.662. MetaNetX MNXR3516.

Genes: Lachnobacterium_bovis_S1b__.RAST.CDS.721, Lachnobacterium_bovis_S1b__.RAST.CDS.722, Lachnobacterium_bovis_S1b__.RAST.CDS.429, Lachnobacterium_bovis_S1b__.RAST.CDS.428, Lachnobacterium_bovis_S1b__.RAST.CDS.427, Lachnobacterium_bovis_S1b__.RAST.CDS.44, Lachnobacterium_bovis_S1b__.RAST.CDS.42, Lachnobacterium_bovis_S1b__.RAST.CDS.43, Lachnobacterium_bovis_S1b__.RAST.CDS.45, Lachnobacterium_bovis_S1b__.RAST.CDS.775, Lachnobacterium_bovis_S1b__.RAST.CDS.2111, Lachnobacterium_bovis_S1b__.RAST.CDS.1183, Lachnobacterium_bovis_S1b__.RAST.CDS.2080, Lachnobacterium_bovis_S1b__.RAST.CDS.1931, Lachnobacterium_bovis_S1b__.RAST.CDS.248, Lachnobacterium_bovis_S1b__.RAST.CDS.1620, Lachnobacterium_bovis_S1b__.RAST.CDS.795, Lachnobacterium_bovis_S1b__.RAST.CDS.542, Lachnobacterium_bovis_S1b__.RAST.CDS.794, Lachnobacterium_bovis_S1b__.RAST.CDS.662, Lachnobacterium_bovis_S1b__.RAST.CDS.1253, Lachnobacterium_bovis_S1b__.RAST.CDS.1414, Lachnobacterium_bovis_S1b__.RAST.CDS.1184, Lachnobacterium_bovis_S1b__.RAST.CDS.720, Lachnobacterium_bovis_S1b__.RAST.CDS.1047, Lachnobacterium_bovis_S1b__.RAST.CDS.50, Lachnobacterium_bovis_S1b__.RAST.CDS.1936, Lachnobacterium_bovis_S1b__.RAST.CDS.255, Lachnobacterium_bovis_S1b__.RAST.CDS.2002, Lachnobacterium_bovis_S1b__.RAST.CDS.530, Lachnobacterium_bovis_S1b__.RAST.CDS.1357, Lachnobacterium_bovis_S1b__.RAST.CDS.1091, Lachnobacterium_bovis_S1b__.RAST.CDS.2115, Lachnobacterium_bovis_S1b__.RAST.CDS.2114, Lachnobacterium_bovis_S1b__.RAST.CDS.1664, Lachnobacterium_bovis_S1b__.RAST.CDS.1090, Lachnobacterium_bovis_S1b__.RAST.CDS.1123, Lachnobacterium_bovis_S1b__.RAST.CDS.324, Lachnobacterium_bovis_S1b__.RAST.CDS.1434, Lachnobacterium_bovis_S1b__.RAST.CDS.323, Lachnobacterium_bovis_S1b__.RAST.CDS.1433, Lachnobacterium_bovis_S1b__.RAST.CDS.1435, Lachnobacterium_bovis_S1b__.RAST.CDS.325, Lachnobacterium_bovis_S1b__.RAST.CDS.801, Lachnobacterium_bovis_S1b__.RAST.CDS.799, Lachnobacterium_bovis_S1b__.RAST.CDS.800, Lachnobacterium_bovis_S1b__.RAST.CDS.649, Lachnobacterium_bovis_S1b__.RAST.CDS.2167, Lachnobacterium_bovis_S1b__.RAST.CDS.2168, Lachnobacterium_bovis_S1b__.RAST.CDS.1327, Lachnobacterium_bovis_S1b__.RAST.CDS.629, Lachnobacterium_bovis_S1b__.RAST.CDS.2025, Lachnobacterium_bovis_S1b__.RAST.CDS.182, Lachnobacterium_bovis_S1b__.RAST.CDS.455, Lachnobacterium_bovis_S1b__.RAST.CDS.1009, Lachnobacterium_bovis_S1b__.RAST.CDS.1007, Lachnobacterium_bovis_S1b__.RAST.CDS.1008, Lachnobacterium_bovis_S1b__.RAST.CDS.1006, Lachnobacterium_bovis_S1b__.RAST.CDS.504, Lachnobacterium_bovis_S1b__.RAST.CDS.1089, Lachnobacterium_bovis_S1b__.RAST.CDS.1401, Lachnobacterium_bovis_S1b__.RAST.CDS.789, Lachnobacterium_bovis_S1b__.RAST.CDS.62, Lachnobacterium_bovis_S1b__.RAST.CDS.2118

Subsystem: Transport, extracellular